L-arabinose degradation via L-ribulose in Flavobacterium restrictum

Class: Carbohydrate degradation. Proteins placed by automatic annotation (unreviewed entries).

Sub-pathway: D-xylulose 5-phosphate from L-arabinose (bacterial route)
Step 1 of 3: L-arabinose isomerase (EC 5.3.1.4). Genes: araA (FNW21_08895, A0A553E2X9)
  beta-L-arabinopyranose = L-ribulose [RHEA:14821]
